Pathway: Glyoxylate and dicarboxylate metabolism - Azospirillum sp. TSH100
KEGG pathway azs00630
Organism: Azospirillum sp. TSH100 (Prokaryotes > Bacteria > Alphaproteobacteria > Azospirillum)
Projected from a reference pathway through KEGG orthologs, so not all of it need apply to this organism.
Class: Metabolism > Carbohydrate metabolism

## Glyoxylate cycle (module M00012, complete in this genome)
1. Acetyl-CoA + Oxaloacetate <=> Citrate. Citrate + CoA <=> Acetyl-CoA + H2O + Oxaloacetate (R00351, EC 2.3.3.1). Catalysed by citrate synthase: gltA (E6C72_11230), gltA (E6C72_29760).
2. Citrate <=> cis-Aconitate. Citrate <=> cis-Aconitate + H2O (R01325, EC 4.2.1.3). Catalysed by aconitate hydratase: acnA (E6C72_02185); aconitate hydratase 2 / 2-methylisocitrate dehydratase: acnB (E6C72_19895).
3. cis-Aconitate <=> Isocitrate. Isocitrate <=> cis-Aconitate + H2O (R01900, EC 4.2.1.3). Catalysed by aconitate hydratase: acnA; aconitate hydratase 2 / 2-methylisocitrate dehydratase: acnB.
4. Isocitrate => Glyoxylate. Isocitrate <=> Succinate + Glyoxylate (R00479, EC 4.1.3.1). Catalysed by isocitrate/methylisocitrate lyase: aceA (E6C72_26205).
5. Acetyl-CoA + Glyoxylate <=> (S)-Malate. (S)-Malate + CoA <=> Acetyl-CoA + H2O + Glyoxylate (R00472, EC 2.3.3.9). Catalysed by malate synthase: aceB (E6C72_02670), E6C72_20005.
6. (S)-Malate <=> Oxaloacetate. (S)-Malate + NAD+ <=> Oxaloacetate + NADH + H+ (R00342, EC 1.1.1.37). Catalysed by malate dehydrogenase: mdh (E6C72_05810).

## Propanoyl-CoA metabolism, propanoyl-CoA => succinyl-CoA (module M00741, complete in this genome)
1. Propanoyl-CoA => (S)-Methylmalonyl-CoA. ATP + Propanoyl-CoA + HCO3- <=> ADP + Orthophosphate + (S)-Methylmalonyl-CoA (R01859, EC 6.4.1.3). Catalysed by propionyl-CoA carboxylase alpha subunit: E6C72_18995; propionyl-CoA carboxylase beta subunit: E6C72_19000.
2. (S)-Methylmalonyl-CoA => (R)-Methylmalonyl-CoA. (R)-Methylmalonyl-CoA <=> (S)-Methylmalonyl-CoA (R02765, EC 5.1.99.1). Catalysed by methylmalonyl-CoA/ethylmalonyl-CoA epimerase: mce (E6C72_00605).
3. (R)-Methylmalonyl-CoA <=> Succinyl-CoA (R00833, EC 5.4.99.2). Catalysed by methylmalonyl-CoA mutase: scpA (E6C72_18990).

## Ethylmalonyl pathway (module M00373, partly present)
1. Acetyl-CoA => Acetoacetyl-CoA. 2 Acetyl-CoA <=> CoA + Acetoacetyl-CoA (R00238, EC 2.3.1.9). Catalysed by acetyl-CoA C-acetyltransferase: E6C72_01520, E6C72_14300, E6C72_18430, E6C72_18655, E6C72_21395.
2. Acetoacetyl-CoA => (R)-3-Hydroxybutanoyl-CoA. (R)-3-Hydroxybutanoyl-CoA + NADP+ <=> Acetoacetyl-CoA + NADPH + H+ (R01977, EC 1.1.1.36). Catalysed by acetoacetyl-CoA reductase: phbB (E6C72_01515).
3. (R)-3-Hydroxybutanoyl-CoA => Crotonoyl-CoA. (R)-3-Hydroxybutanoyl-CoA <=> Crotonoyl-CoA + H2O (R03027, EC 4.2.1.55). Catalysed by 3-hydroxybutyryl-CoA dehydratase: E6C72_07095.
4. Crotonoyl-CoA => (2S)-Ethylmalonyl-CoA. Reaction R09291. No gene is listed for this step.
5. (2S)-Ethylmalonyl-CoA <=> (2R)-Ethylmalonyl-CoA (R09979, EC 5.1.99.1). Catalysed by methylmalonyl-CoA/ethylmalonyl-CoA epimerase: mce.
6. (2R)-Ethylmalonyl-CoA => (2S)-Methylsuccinyl-CoA. Reaction R09292. No gene is listed for this step.
7. (2S)-Methylsuccinyl-CoA => 2-Methylfumaryl-CoA. Reaction R09293. No gene is listed for this step.
8. 2-Methylfumaryl-CoA => L-erythro-3-Methylmalyl-CoA. Reaction R05076. No gene is listed for this step.
9. L-erythro-3-Methylmalyl-CoA => Propanoyl-CoA + Glyoxylate. Reaction R00934. No gene is listed for this step.
10. Glyoxylate <=> L-Malyl-CoA. Reaction R00473. No gene is listed for this step.
11. L-Malyl-CoA => (S)-Malate. Reaction R10612. No gene is listed for this step.
12. From the product of step 9: Propanoyl-CoA => (S)-Methylmalonyl-CoA. Reaction R01859 (E6C72_18995, E6C72_19000), as in step 1 of module M00741.
13. (S)-Methylmalonyl-CoA => (R)-Methylmalonyl-CoA. Reaction R02765 (mce), as in step 2 of module M00741.
14. (R)-Methylmalonyl-CoA => Succinyl-CoA. Reaction R00833 (scpA), as in step 3 of module M00741.

## Further reactions
- 2-Phosphoglycolate => Glycolate. 2-Phosphoglycolate + H2O <=> Glycolate + Orthophosphate (R01334, EC 3.1.3.18). Catalysed by phosphoglycolate phosphatase: E6C72_00545, E6C72_10685, E6C72_10905, E6C72_16490.
- Glycolate + Oxygen <=> Glyoxylate + Hydrogen peroxide (R00475, EC 1.1.3.15). Catalysed by glycolate dehydrogenase FAD-linked subunit: E6C72_06425; glycolate dehydrogenase FAD-binding subunit: glcE (E6C72_06430); glycolate dehydrogenase iron-sulfur subunit: glcF (E6C72_06435).
- Hydrogen peroxide => Oxygen. 2 Hydrogen peroxide <=> Oxygen + 2 H2O (R00009, EC 1.11.1.6). Catalysed by catalase: E6C72_19420.
- Glycine => L-Serine. 5,10-Methylenetetrahydrofolate + Glycine + H2O <=> Tetrahydrofolate + L-Serine (R00945, EC 2.1.2.1). Catalysed by glycine hydroxymethyltransferase: E6C72_08545, E6C72_18090.
- Hydroxypyruvate => D-Glycerate. D-Glycerate + NAD+ <=> Hydroxypyruvate + NADH + H+ (R01388, EC 1.1.1.26, 1.1.1.81). Catalysed by glyoxylate reductase: E6C72_03505; glyoxylate/hydroxypyruvate reductase: E6C72_05665, E6C72_22840.
- Hydroxypyruvate => D-Glycerate. D-Glycerate + NADP+ <=> Hydroxypyruvate + NADPH + H+ (R01392, EC 1.1.1.79, 1.1.1.81). Catalysed by glyoxylate/hydroxypyruvate reductase: E6C72_05665, E6C72_22840.
- Glycine => Ammonia. Glycine + Tetrahydrofolate + NAD+ <=> 5,10-Methylenetetrahydrofolate + Ammonia + CO2 + NADH + H+ (R01221, EC 1.4.1.27). Catalysed by glycine cleavage system P protein (glycine dehydrogenase) subunit 1: E6C72_11110; glycine cleavage system P protein (glycine dehydrogenase) subunit 2: E6C72_11105; dihydrolipoyl dehydrogenase: E6C72_02520, lpdA (E6C72_10760); glycine cleavage system T protein (aminomethyltransferase): gcvT (E6C72_11120); glycine cleavage system H protein: gcvH (E6C72_11115).
- Glyoxylate => 2-Hydroxy-3-oxopropanoate. 2 Glyoxylate <=> 2-Hydroxy-3-oxopropanoate + CO2 (R00013, EC 4.1.1.47). Catalysed by tartronate-semialdehyde synthase: gcl (E6C72_16630).
- Formate <=> CO2. Formate + NAD+ <=> H+ + CO2 + NADH (R00519, EC 1.17.1.9). Catalysed by formate dehydrogenase major subunit: E6C72_07650, E6C72_15340, E6C72_22345, E6C72_27280; formate dehydrogenase iron-sulfur subunit: E6C72_07655, E6C72_15345, E6C72_27275; formate dehydrogenase subunit delta: E6C72_15330; formate dehydrogenase subunit gamma: E6C72_07665, E6C72_15350, E6C72_27270; formate dehydrogenase beta subunit: E6C72_22340.
- Oxalyl-CoA => Formyl-CoA. Oxalyl-CoA <=> Formyl-CoA + CO2 (R01908, EC 4.1.1.8). Catalysed by oxalyl-CoA decarboxylase: E6C72_16650.
- Formyl-CoA => Oxalyl-CoA + Formate. Formyl-CoA + Oxalate <=> Formate + Oxalyl-CoA (R07290, EC 2.8.3.16). Catalysed by formyl-CoA transferase: frc (E6C72_05780), frc (E6C72_16655).
- Glycolate <=> Glyoxylate. Glycolate + NADP+ <=> Glyoxylate + NADPH + H+ (R00465, EC 1.1.1.79). Catalysed by glyoxylate/hydroxypyruvate reductase: E6C72_05665, E6C72_22840.
- Glycolate => Glyoxylate. Glycolate + Acceptor <=> Glyoxylate + Reduced acceptor (R00476, EC 1.1.99.14). Catalysed by glycolate dehydrogenase FAD-linked subunit: E6C72_06425; glycolate dehydrogenase FAD-binding subunit: glcE; glycolate dehydrogenase iron-sulfur subunit: glcF.
- Glycolate <=> Glyoxylate. Glycolate + NAD+ <=> Glyoxylate + NADH + H+ (R00717, EC 1.1.1.26). Catalysed by glyoxylate reductase: E6C72_03505.
- L-Glutamate => L-Glutamine. ATP + L-Glutamate + Ammonia <=> ADP + Orthophosphate + L-Glutamine (R00253, EC 6.3.1.2). Catalysed by glutamine synthetase: glnA (E6C72_12585), E6C72_19650.
- Hydroxypyruvate <=> 2-Hydroxy-3-oxopropanoate (R01394, EC 5.3.1.22). Catalysed by hydroxypyruvate isomerase: hyi (E6C72_28015).
- D-Glycerate <=> 2-Hydroxy-3-oxopropanoate. D-Glycerate + NAD+ <=> 2-Hydroxy-3-oxopropanoate + NADH + H+ (R01745, EC 1.1.1.60). Catalysed by 2-hydroxy-3-oxopropionate reductase: E6C72_16550, glxR (E6C72_28020).
- D-Glycerate <=> 2-Hydroxy-3-oxopropanoate. D-Glycerate + NADP+ <=> 2-Hydroxy-3-oxopropanoate + NADPH + H+ (R01747, EC 1.1.1.60). Catalysed by 2-hydroxy-3-oxopropionate reductase: E6C72_16550, glxR.
- D-Glycerate => 2-Phospho-D-glycerate. D-Glycerate + ATP <=> 2-Phospho-D-glycerate + ADP (R08572, EC 2.7.1.165). Catalysed by glycerate 2-kinase: E6C72_28025.
- Acetate => Acetyl-CoA. ATP + Acetate + CoA <=> AMP + Diphosphate + Acetyl-CoA (R00235, EC 6.2.1.1). Catalysed by acetyl-CoA synthetase: acs (E6C72_02150), E6C72_14240, E6C72_17735.
- 4-Hydroxy-2-oxoglutarate <=> Pyruvate + Glyoxylate (R00470, EC 4.1.3.42). Catalysed by 2-dehydro-3-deoxyphosphogluconate aldolase / (4S)-4-hydroxy-2-oxoglutarate aldolase: E6C72_29710.
- N-Formylderivatives => Formate. N-Formyl-L-glutamate + H2O <=> Formate + L-Glutamate (R00525, EC 3.5.1.68). Catalysed by N-formylglutamate deformylase: hutG (E6C72_09800), hutG (E6C72_19370).
- N-Formylderivatives => Formate. 10-Formyltetrahydrofolate + H2O <=> Formate + Tetrahydrofolate (R00944, EC 3.5.1.10). Catalysed by formyltetrahydrofolate deformylase: purU (E6C72_16700), purU (E6C72_18125).
- meso-Tartaric acid <=> 2-Hydroxy-3-oxosuccinate. meso-Tartaric acid + NAD+ <=> 2-Hydroxy-3-oxosuccinate + NADH + H+ (R02545, EC 1.1.1.93). Catalysed by tartrate dehydrogenase/decarboxylase / D-malate dehydrogenase: E6C72_17965, E6C72_18005, E6C72_22825.
- (R,R)-Tartaric acid <=> 2-Hydroxy-3-oxosuccinate. (R,R)-Tartaric acid + NAD+ <=> 2-Hydroxy-3-oxosuccinate + NADH + H+ (R06180, EC 1.1.1.93). Catalysed by tartrate dehydrogenase/decarboxylase / D-malate dehydrogenase: E6C72_17965, E6C72_18005, E6C72_22825.

## Compounds on the reference map, across all species
Oxygen; CO2; Ammonia; Pyruvate; Acetyl-CoA; L-Glutamate; 2-Oxoglutarate; Hydrogen peroxide; Acetate; Oxaloacetate; Glycine; Succinate; Glyoxylate; Formate; L-Glutamine; L-Serine; Succinyl-CoA; Propanoyl-CoA; Glycerone phosphate; Butanoyl-CoA; (S)-Malate; Citrate; Glycolate; Hydroxypyruvate; 3-Phospho-D-glycerate; Oxalate; D-Glycerate; Glycolaldehyde; Isocitrate; Oxalyl-CoA; Acetoacetyl-CoA; cis-Aconitate; meso-Tartaric acid; 2-Phospho-D-glycerate; (S)-Methylmalonyl-CoA; Formyl-CoA; Crotonoyl-CoA; Pentanoyl-CoA; (R,R)-Tartaric acid; Dihydroxyfumarate; 2-Phosphoglycolate; 4-Hydroxy-2-oxoglutarate; 2-Hydroxy-3-oxopropanoate; D-Ribulose 1,5-bisphosphate; (R)-Methylmalonyl-CoA; Ethylene glycol; Mesaconate; 3-Ethylmalate; 3-Oxalomalate; 3-Propylmalate; Formyl phosphate; 2-Hydroxy-3-oxoadipate; 2-Hydroxy-3-oxosuccinate; trans-2,3-Epoxysuccinate; (R)-3-Hydroxybutanoyl-CoA; L-threo-3-Methylaspartate; L-Malyl-CoA; L-erythro-3-Methylmalyl-CoA; 2-Methylfumaryl-CoA; N-Formylderivatives; (2S)-Ethylmalonyl-CoA; (2S)-Methylsuccinyl-CoA; (2R)-Ethylmalonyl-CoA; D-Ribulose 1-phosphate

## Modules complete in this genome
- Glyoxylate cycle (M00012)
- Propanoyl-CoA metabolism, propanoyl-CoA => succinyl-CoA (M00741)
- Glycine cleavage system (M00621)

## Related pathways
- Glycolysis / Gluconeogenesis; Citrate cycle (TCA cycle); Pentose phosphate pathway; Ascorbate and aldarate metabolism; Fatty acid degradation; Purine metabolism; Alanine, aspartate and glutamate metabolism; Glycine, serine and threonine metabolism; Pyruvate metabolism; Carbon fixation by Calvin cycle; Vitamin B6 metabolism; Nitrogen metabolism
